# Oxidative phosphorylation - Streptomyces viridifaciens
KEGG pathway svr00190
Organism: Streptomyces viridifaciens (Prokaryotes > Bacteria > Actinomycetota > Streptomyces)
Projected from a reference pathway through KEGG orthologs, so not all of it need apply to this organism.
Class: Metabolism > Energy metabolism

## Reactions
Succinate + Quinone => Fumarate + Hydroquinone. Quinone + Succinate <=> Hydroquinone + Fumarate (R02164, EC 1.3.5.1). Catalysed by succinate dehydrogenase flavoprotein subunit: CP971_20210, CP971_31020; succinate dehydrogenase iron-sulfur subunit: CP971_20205, CP971_31015; succinate dehydrogenase cytochrome b subunit: sdhC (CP971_20220), CP971_31025; succinate dehydrogenase membrane anchor subunit: sdhD (CP971_20215).
Ubiquinone + NADH + H+ => Ubiquinol + NAD+. Ubiquinone + NADH + H+ + 4 H+ <=> Ubiquinol + NAD+ + 4 H+ (R11945, EC 7.1.1.2). Catalysed by NADH-quinone oxidoreductase subunit A: CP971_14000, CP971_19265; NADH-quinone oxidoreductase subunit B: CP971_13995, CP971_19270; NADH-quinone oxidoreductase subunit C: CP971_13990, CP971_19275; NADH-quinone oxidoreductase subunit D: CP971_13985, CP971_18735; NADH-quinone oxidoreductase subunit E: nuoE (CP971_13980); NADH-quinone oxidoreductase subunit F: nuoF (CP971_13975); NADH-quinone oxidoreductase subunit G: CP971_13970; NADH-quinone oxidoreductase subunit H: nuoH (CP971_13965), nuoH (CP971_19280); NADH-quinone oxidoreductase subunit I: nuoI (CP971_13960), CP971_19285; NADH-quinone oxidoreductase subunit J: CP971_13955, CP971_19290; NADH-quinone oxidoreductase subunit K: nuoK (CP971_13950), nuoK (CP971_19295); NADH-quinone oxidoreductase subunit L: CP971_13945, CP971_19300; NADH-quinone oxidoreductase subunit M: CP971_13940, CP971_19305; NADH-quinone oxidoreductase subunit N: nuoN (CP971_13935), CP971_19310.

## Other genes on the map
CP971_04325: NAD(P)/FAD-dependent oxidoreductase [K03885; EC 1.6.5.9]
CP971_13375: NAD(P)/FAD-dependent oxidoreductase [K03885; EC 1.6.5.9]
CP971_14990: NAD(P)/FAD-dependent oxidoreductase [K03885; EC 1.6.5.9]
CP971_03105: cytochrome B6 [K03887; EC 7.1.1.8]
CP971_24355: ubiquinol-cytochrome C reductase [K03890; EC 7.1.1.8]
CP971_24350: ubiquinol-cytochrome c reductase cytochrome b subunit [K03891; EC 7.1.1.8]
CP971_26230: ubiquinol-cytochrome c reductase cytochrome b subunit [K03891; EC 7.1.1.8]
CP971_31295: ubiquinol-cytochrome c reductase cytochrome b subunit [K03891; EC 7.1.1.8]
CP971_24360: cystathionine beta-lyase [K03889; EC 7.1.1.8]
CP971_09405: protoheme IX farnesyltransferase [K02257; EC 2.5.1.141]
CP971_24335: cytochrome c oxidase subunit 4 [K27109; EC 7.1.1.9]
CP971_24365: heme-copper oxidase subunit III [K02276; EC 7.1.1.9]
ctaD (CP971_24330): cytochrome c oxidase subunit I [K02274; EC 7.1.1.9]
ctaD (CP971_30540): cytochrome c oxidase subunit I [K02274; EC 7.1.1.9]
coxB (CP971_24325): cytochrome c oxidase subunit II [K02275; EC 7.1.1.9]
CP971_09365: heme A synthase [K02259; EC 1.17.99.9]
CP971_15985: cytochrome ubiquinol oxidase subunit I [K00425; EC 7.1.1.7]
cydB (CP971_15980): cytochrome d ubiquinol oxidase subunit II [K00426; EC 7.1.1.7]
CP971_11910: F0F1 ATP synthase subunit alpha [K02111; EC 7.1.2.2, 7.2.2.1]
atpD (CP971_11900): F0F1 ATP synthase subunit beta [K02112; EC 7.1.2.2, 7.2.2.1]
CP971_11905: F0F1 ATP synthase subunit gamma [K02115]
CP971_11915: F0F1 ATP synthase subunit delta [K02113]
CP971_11895: F0F1 ATP synthase subunit epsilon [K02114]
atpB (CP971_11930): ATP synthase F0 subunit A [K02108]
CP971_11920: F0F1 ATP synthase subunit B [K02109]
CP971_15365: hypothetical protein [K02109]
CP971_23585: hypothetical protein [K02109]
atpE (CP971_11925): ATP synthase F0 subunit C [K02110]
CP971_02600: inorganic diphosphatase [K01507; EC 3.6.1.1]
CP971_14755: inorganic diphosphatase [K01507; EC 3.6.1.1]
ppk2 (CP971_27185): polyphosphate kinase 2 [K22468; EC 2.7.4.34]

## Modules complete in this genome
NADH:quinone oxidoreductase, prokaryotes (M00144)
Succinate dehydrogenase, prokaryotes (M00149)
Cytochrome bc1 complex respiratory unit (M00151)
Cytochrome c oxidase, prokaryotes (M00155)
F-type ATPase, prokaryotes and chloroplasts (M00157)
